Organism: Oropetium thomaeum
Source: MapMan bin assignment (PLAZA 5.0)

Genes assigned to this bin (1):
- Ot_Chr1_g14204

MapMan bin: Protein biosynthesis > translation initiation > Pre-Initiation Complex (PIC) module > eIF3 mRNA-to-PIC binding complex > component eIF3j
Identifier: 17.4.1.3.10
Parent bin: Protein biosynthesis > translation initiation > Pre-Initiation Complex (PIC) module > eIF3 mRNA-to-PIC binding complex
